Styrene degradation - Sediminibacillus dalangtanensis
KEGG pathway sedd00643
Organism: Sediminibacillus dalangtanensis (Prokaryotes > Bacteria > Bacilli > Sediminibacillus)
The steps and any description are KEGG's general ones. This genome's genes are matched to them by orthology.
Class: Metabolism > Xenobiotics biodegradation and metabolism

## Reactions
  Acrylamide => Acrylic acid. Acrylic acid + Ammonia <=> Acrylamide + H2O (R05551, EC 3.5.1.4). Catalysed by amidase: ERJ70_18345.
  3-Vinylcatechol => 2-Hydroxy-6-oxoocta-2,4,7-trienoate. 3-Vinylcatechol + Oxygen <=> 2-Hydroxy-6-oxoocta-2,4,7-trienoate (R05404, EC 1.13.11.2). Catalysed by catechol 2,3-dioxygenase: ERJ70_17665.
  2-Phenylacetamide => Phenylacetic acid. 2-Phenylacetamide + H2O <=> Phenylacetic acid + Ammonia (R02540, EC 3.5.1.4). Catalysed by amidase: ERJ70_18345.
